One subsystem of EMBL GEMs Fulvimarina manganoxydans CGMCC 1 10972, a genome-scale metabolic model of Fulvimarina manganoxydans CGMCC 1 10972: 3 reactions and 4 genes.
The model file names no subsystems; reactions are grouped by the subsystem or pathway that their identifiers have in BiGG, VMH, KEGG or MetaCyc, so a group may be only a fragment of its pathway.

1. Pyruvate carboxylase, EC 6.4.1.1
   ATP + Bicarbonate + Pyruvate -> ADP + H+ + Oxaloacetate + Phosphate  (cytosol)
   Genes: WP_084408200.1

2. Pyruvate dehydrogenase (dihydrolipoamide dehydrogenase) reversible, EC 1.8.1.4
   NAD+ + Dihydrolipoamide -> H+ + NADH + Lipoamide  (cytosol)
   Genes: WP_084409150.1 or WP_084410409.1

3. Oxoglutarate dehydrogenase (lipoamide), EC 1.2.4.2
   2-Oxoglutarate + H+ + Lipoamide <-> CO2 + S Succinyldihydrolipoamide  (cytosol)
   Genes: WP_084409099.1

Genes: WP_084409099.1, WP_084408200.1, WP_084409150.1, WP_084410409.1

Subsystem: TCA cycle